Organism: Ostreococcus lucimarinus
Source: MapMan bin assignment (Mercator4 X4, Ensembl Plants 39)

Genes assigned to this bin (1):
- OSTLU_34480 (predicted protein)

MapMan bin: DNA damage response > DNA repair mechanisms > nucleotide excision repair (NER) > multifunctional TFIIh complex > SSL2/XPB subunit
Identifier: 14.5.3.3.3
Parent bin: DNA damage response > DNA repair mechanisms > nucleotide excision repair (NER) > multifunctional TFIIh complex
